Organism: Chenopodium quinoa
Source: MapMan bin assignment (MapMan store resource 546)

Genes assigned to this bin (3):
- aur62001845-ra
- aur62009637-ra
- aur62022533-ra

MapMan bin: Cell wall organisation > Casparian strip formation > regulatory protein (ESB1)
Identifier: 21.10.3
Parent bin: Cell wall organisation > Casparian strip formation
